# Riboflavin metabolism - Corynebacterium renale
KEGG pathway crl00740
Organism: Corynebacterium renale (Prokaryotes > Bacteria > Actinomycetota > Corynebacterium)
Projected from a reference pathway through KEGG orthologs, so not all of it need apply to this organism.
Class: Metabolism > Metabolism of cofactors and vitamins

Riboflavin biosynthesis, plants and bacteria, GTP => riboflavin/FMN/FAD (module M00125, partly present)
(1) GTP => 2,5-Diamino-6-(5-phospho-D-ribosylamino)pyrimidin-4(3H)-one. GTP + 4 H2O <=> Formate + 2,5-Diamino-6-(5-phospho-D-ribosylamino)pyrimidin-4(3H)-one + 2 Orthophosphate (R00425, EC 3.5.4.25). Catalysed by 3,4-dihydroxy 2-butanone 4-phosphate synthase / GTP cyclohydrolase II: ribA (NCTC7448_01976).
(2) 2,5-Diamino-6-(5-phospho-D-ribosylamino)pyrimidin-4(3H)-one => 5-Amino-6-(5'-phosphoribosylamino)uracil. 2,5-Diamino-6-(5-phospho-D-ribosylamino)pyrimidin-4(3H)-one + H2O <=> 5-Amino-6-(5'-phosphoribosylamino)uracil + Ammonia (R03459, EC 3.5.4.26). Catalysed by diaminohydroxyphosphoribosylaminopyrimidine deaminase / 5-amino-6-(5-phosphoribosylamino)uracil reductase: ribD_1 (NCTC7448_01978).
(3) 5-Amino-6-(5'-phosphoribosylamino)uracil => 5-Amino-6-(5'-phospho-D-ribitylamino)uracil. 5-Amino-6-(5'-phospho-D-ribitylamino)uracil + NADP+ <=> 5-Amino-6-(5'-phosphoribosylamino)uracil + NADPH + H+ (R03458, EC 1.1.1.193). Catalysed by diaminohydroxyphosphoribosylaminopyrimidine deaminase / 5-amino-6-(5-phosphoribosylamino)uracil reductase: ribD_1.
(4) 5-Amino-6-(5'-phospho-D-ribitylamino)uracil => 5-Amino-6-(1-D-ribitylamino)uracil. Reaction R07280. No gene is listed for this step.
(5) New starting compound: D-Ribulose 5-phosphate => L-3,4-Dihydroxybutan-2-one 4-phosphate. D-Ribulose 5-phosphate <=> L-3,4-Dihydroxybutan-2-one 4-phosphate + Formate (R07281, EC 4.1.99.12). Catalysed by 3,4-dihydroxy 2-butanone 4-phosphate synthase / GTP cyclohydrolase II: ribA.
(6) 5-Amino-6-(1-D-ribitylamino)uracil + L-3,4-Dihydroxybutan-2-one 4-phosphate => 6,7-Dimethyl-8-(D-ribityl)lumazine. 5-Amino-6-(1-D-ribitylamino)uracil + L-3,4-Dihydroxybutan-2-one 4-phosphate <=> 6,7-Dimethyl-8-(D-ribityl)lumazine + 2 H2O + Orthophosphate (R04457, EC 2.5.1.78). Catalysed by 6,7-dimethyl-8-ribityllumazine synthase: ribH (NCTC7448_01975).
(7) 6,7-Dimethyl-8-(D-ribityl)lumazine => Riboflavin. 2 6,7-Dimethyl-8-(D-ribityl)lumazine <=> Riboflavin + 5-Amino-6-(1-D-ribitylamino)uracil (R00066, EC 2.5.1.9). Catalysed by riboflavin synthase: RibC (NCTC7448_01977).
(8) Riboflavin => FMN. ATP + Riboflavin <=> ADP + FMN (R00549, EC 2.7.1.26). Catalysed by riboflavin kinase / FMN adenylyltransferase: ribF (NCTC7448_02116).
(9) FMN => FAD. ATP + FMN <=> Diphosphate + FAD (R00161, EC 2.7.7.2). Catalysed by riboflavin kinase / FMN adenylyltransferase: ribF.

Further reactions
- FMN => Reduced FMN. Reduced FMN + NADP+ <=> FMN + NADPH + H+ (R05706, EC 1.5.1.38). Catalysed by FMN reductase: ssuE (NCTC7448_02015).
- Prenol => Dimethylallyl phosphate. Prenol + ATP <=> Dimethylallyl phosphate + ADP (R12897, EC 2.7.1.-). Catalysed by hydroxyethylthiazole kinase: ThiM (NCTC7448_00158).
